External stimuli response > symbiont > arbuscule branching > transcription factor (RAD1)
Setaria viridis, MapMan bin assignment (PLAZA 5.0)

Identifier: 26.10.2.3
Parent bin: External stimuli response > symbiont > arbuscule branching

Genes assigned to this bin (2):
- LOC117833823 (GRAS family protein RAM1)
- LOC117857944 (GRAS family protein RAD1)
